Organism: Magnolia biondii
Source: MapMan bin assignment (PLAZA 5.0)

Genes assigned to this bin (3):
- MBI01_g30865_MAGBIO
- MBI11_g04279_MAGBIO
- MBI14_g14413_MAGBIO

MapMan bin: Redox homeostasis > thiol-based redox regulation > peroxiredoxin activities > type-2 peroxiredoxin (PrxII)
Identifier: 10.4.2.4
Parent bin: Redox homeostasis > thiol-based redox regulation > peroxiredoxin activities
